Organism: Desulfosarcina widdelii. Proteins placed by automatic annotation (unreviewed entries).

Sub-pathway: L-threonine from L-aspartate
Step 1 of 5: aspartate kinase (EC 2.7.2.4). Genes: DSCW_10290 (A0A5K7YV04), DSCW_15520 (A0A5K7Z0B9), ask (DSCW_25310, A0A5K7Z9G9)
  L-aspartate + ATP = 4-phospho-L-aspartate + ADP [RHEA:23776]
Step 2 of 5: aspartate-semialdehyde dehydrogenase (EC 1.2.1.11). Genes: asd_1 (DSCW_28910, A0A5K7ZAJ1)
  L-aspartate 4-semialdehyde + phosphate + NADP(+) = 4-phospho-L-aspartate + NADPH + H(+) [RHEA:24284]
Step 3 of 5: homoserine dehydrogenase (EC 1.1.1.3). Genes: DSCW_20550 (A0A5K7Z155)
  L-homoserine + NADP(+) = L-aspartate 4-semialdehyde + NADPH + H(+) [RHEA:15761]
Step 5 of 5: threonine synthase (EC 4.2.3.1). Genes: thrC (DSCW_25360, A0A5K7Z4D6)
  O-phospho-L-homoserine + H2O = L-threonine + phosphate [RHEA:10840]

Not placed at a step:
Other members. Genes: asd_2 (DSCW_29860, A0A5K7Z5S6)

Pathway: L-threonine biosynthesis (amino-acid biosynthesis) in Desulfosarcina widdelii.
